Tetrahydrofolate interconversion in Desulfitobacterium dehalogenans ATCC 51507

Class: One-carbon metabolism. Proteins placed by automatic annotation (unreviewed entries).

Member: glycine hydroxymethyltransferase (EC 2.1.2.1). Genes: glyA (Desde_4139, I4AEL5)
  (6R)-5,10-methylene-5,6,7,8-tetrahydrofolate + glycine + H2O = (6S)-5,6,7,8-tetrahydrofolate + L-serine [RHEA:15481]
Member: methylenetetrahydrofolate reductase (NADH) (EC 1.5.1.54); methylenetetrahydrofolate reductase [NAD(P)H] (EC 1.5.1.20). Genes: Desde_0064 (I4A3M5)
  (6S)-5-methyl-5,6,7,8-tetrahydrofolate + NAD(+) = (6R)-5,10-methylene-5,6,7,8-tetrahydrofolate + NADH + H(+) [RHEA:19821]
Member: formate--tetrahydrofolate ligase (EC 6.3.4.3). Genes: fhs (Desde_0117, I4A3S6), fhs (Desde_3683, I4ADC1)
  (6S)-5,6,7,8-tetrahydrofolate + formate + ATP = (6R)-10-formyltetrahydrofolate + ADP + phosphate [RHEA:20221]
Member: methylenetetrahydrofolate dehydrogenase (NADP(+)) (EC 1.5.1.5); methenyltetrahydrofolate cyclohydrolase (EC 3.5.4.9). Genes: folD (Desde_2927, I4AB95), folD (Desde_3685, I4ADC3)
  (6R)-5,10-methylene-5,6,7,8-tetrahydrofolate + NADP(+) = (6R)-5,10-methenyltetrahydrofolate + NADPH [RHEA:22812]
  (6R)-5,10-methenyltetrahydrofolate + H2O = (6R)-10-formyltetrahydrofolate + H(+) [RHEA:23700]
